# Carbohydrate metabolism > oxidative pentose phosphate pathway > non-oxidative phase > transketolase

Organism: Zoysia japonica ssp. nagirizaki
Source: MapMan bin assignment (PLAZA 5.0)

Genes assigned to this bin (3):
- Zjn_sc00032.1.g01940.1.sm.mkhc
- Zjn_sc00067.1.g02410.1.sm.mkhc
- Zjn_sc00200.1.g00110.1.am.mkhc

Identifier: 3.9.2.3
Parent bin: Carbohydrate metabolism > oxidative pentose phosphate pathway > non-oxidative phase
